MapMan bin: RNA processing > organelle machinery > RNA modification > C-to-U RNA editing > PPR-type RNA editing factor activities > RNA editing factor (MEF29)
Species: Citrus clementina
Database: MapMan bin assignment (PLAZA 5.0)
Identifier: 16.11.3.3.4.22
Parent bin: RNA processing > organelle machinery > RNA modification > C-to-U RNA editing > PPR-type RNA editing factor activities

Genes assigned to this bin (1):
- LOC18053735 (pentatricopeptide repeat-containing protein At4g30700)
